One subsystem of EMBL GEMs Arachidicoccus rhizosphaerae Vu 144, a genome-scale metabolic model of Arachidicoccus rhizosphaerae Vu 144: 6 reactions and 4 genes.
The model file names no subsystems; reactions are grouped by the subsystem or pathway that their identifiers have in BiGG, VMH, KEGG or MetaCyc, so a group may be only a fragment of its pathway.

1. Imidazole glycerol 3 phosphate synthase, EC 2.4.2.-, 4.1.3.-, 4.3.2.
   L-Glutamine + 5-[(5-phospho-1-deoxyribulos-1-ylamino)methylideneamino]-1-(5-phosphoribosyl)imidazole-4-carboxamide → 5-Amino-1-(5-Phospho-D-ribosyl)imidazole-4-carboxamide + D-erythro-1-(Imidazol-4-yl)glycerol 3-phosphate + L-Glutamate + 2 H+  (cytosol)
   Genes: WP_091393363.1

2. Imidazolonepropionase, EC 3.5.2, 3.5.2.7
   H2O + 4-Imidazolone-5-propanoate → N-Formimidoyl-L-glutamate  (cytosol)
   Genes: WP_091396509.1

3. O succinylhomoserine lyase  methanethiol, EC 4.2.99.9
   O-Succinyl-L-homoserine + Methanethiol → H+ + L-Methionine + Succinate  (cytosol)

4. L methionine S oxide reductase  H2O2
   Hydrogen peroxide + L-Methionine → H2O + L Methionine S oxide  (cytosol)
   Genes: WP_091400152.1

5. L methionine S oxide reductase  trdrd, EC 1.8.4.13, 1.8.4.14
   Reduced thioredoxin + L Methionine S oxide → H2O + L-Methionine + Oxidized thioredoxin  (cytosol)
   Genes: WP_091400152.1

6. Tryptophanase  L cysteine, EC 4.4.1.1, 4.4.1.28, 4.4.1.8
   L-Cysteine + H2O → H+ + Hydrogen sulfide + Ammonium + Pyruvate  (cytosol)
   Genes: WP_091399894.1

Subsystem: Amino acids and related molecules